A KEGG organism pathway
Organism: Chryseobacterium carnipullorum (Prokaryotes > Bacteria > Bacteroidota > Chryseobacterium)
Derived from the reference map by orthology, which does not show that the pathway is active here.

## Reactions
L-Tyrosine <=> 3-(4-Hydroxyphenyl)pyruvate. L-Tyrosine + 2-Oxoglutarate <=> 3-(4-Hydroxyphenyl)pyruvate + L-Glutamate (R00734, EC 2.6.1.1, 2.6.1.9). Catalysed by aspartate aminotransferase: EG346_10925, EG346_18570, EG346_20830; histidinol-phosphate aminotransferase: hisC (EG346_19650).
Prephenate => 3-(4-Hydroxyphenyl)pyruvate. Prephenate + NAD+ <=> 3-(4-Hydroxyphenyl)pyruvate + CO2 + NADH + H+ (R01728, EC 1.3.1.12). Catalysed by prephenate dehydrogenase: EG346_23900.

Name of this pathway: Novobiocin biosynthesis - Chryseobacterium carnipullorum
KEGG pathway ccau00401
Class: Metabolism > Biosynthesis of other secondary metabolites
